Gut microbiome atlas model msp_1177: Citrate cycle (TCA cycle)
Organism: unclassified Ruminococcaceae (metagenomic species pangenome msp_1177)
6 reactions.
The model file names no subsystems; reactions are grouped by the subsystem or pathway that their identifiers have in BiGG, VMH, KEGG or MetaCyc, so a group may be only a fragment of its pathway.

1. (S)-malate:NAD+ oxidoreductase, EC 1.1.1.37
   NAD + L-Malate <-> NADH + Oxaloacetate + H+  (cytosol)

2. Pyruvate:carbon-dioxide ligase (ADP-forming), EC 6.4.1.1
   ATP + Pyruvate + H2CO3 <-> ADP + Phosphate + Oxaloacetate + H+  (cytosol)

3. Citrate oxaloacetate-lyase ((pro-3S)-CH2COO- -> acetyl-CoA), EC 2.3.3.1, 2.3.3.3, 4.1.3.7
   H2O + Acetyl-CoA + Oxaloacetate -> CoA + H+ + Citrate  (cytosol)

4. citrate hydro-lyase, EC 4.2.1.3, 4.2.1.4
   Citrate <-> H2O + cis-Aconitate  (cytosol)

5. isocitrate hydro-lyase, EC 4.2.1.3
   Isocitrate <-> H2O + cis-Aconitate  (cytosol)

6. Succinate:ubiquinone oxidoreductase, EC 1.3.5.1
   Succinate + Q <-> Fumarate + QH2  (cytosol)